A KEGG organism pathway
Organism: Geospiza fortis (medium ground-finch) (Eukaryotes > Animals > Birds > Passeriformes)
Genes are placed on KEGG's reference pathway by orthology. The organism may not use every step.

## Interactions and regulation (reference wiring, genes placed by orthology)
Key: -> activation, -| inhibition, => induced expression, =| repressed expression, --- binding, -+- dissociation, ..> indirect effect, -/- lost interaction, ... state change.
CD58 -> CD2
CLDN20 group (CLDN20, CLDN10, CLDN18, CLDN12, CLDN2, CLDN22, CLDN4, CLDN16, CLDN19, CLDN1, CLDN34, CLDN15, CLDN11, CLDN14, CLDN25, 102033620 [CLDN], 102040574 [CLDN]) --- CLDN20 group
OCLN --- OCLN
F11R --- F11R; ITGB2
NECTIN3 --- NECTIN1
CD80 -> CD28; CTLA4; CD274
CD86 -> CD28; CTLA4
ICOSLG -> ICOS; CD28; CTLA4
CD274 -> CD80
FCGRT/102039800 [MHC1] -> CD8A/CD8B/106632204 [CD8A]; PRSS1
F11R --- JAM2; JAM3
JAM3 --- JAM2; JAM3
JAM2 --- JAM2; JAM3
ESAM --- ESAM
CDH5 --- CDH5
JAM3 --- ITGB2
CDH2 -> CDH2
NCAM1/NCAM2 --- NCAM1/NCAM2
CADM1 --- CADM1
NEGR1 --- NEGR1
NFASC --- the complex of CNTNAP1 + CNTN1
CNTN2 --- the complex of CNTNAP2 + CNTN2
NECTIN1 -> NECTIN1
CDH1 -> CDH1
102032919 [MHC2]/102043437 [MHC2]/106632136 [MHC2] -> CD4; PRSS1
CD40 --- CD40LG
PECAM1 --- PECAM1
CD99/CD99L2/XG --- CD99/CD99L2/XG
the complex of ITGA9 + ITGB1 -> VCAM1
VCAM1 --- ITGA4
JAM2 --- the complex of ITGB1 + ITGA4
the complex of ITGB1 + ITGA4 -> VCAM1
LRRC4C -> NTNG1
LRRC4 -> NTNG2
MPZ --- MPZ
CDH1 --- CDH1
CDH2 --- CDH2
CD40LG -> CD40
CD28 -> CD80
CD58 --- CD2
JAM3 --- ITGB2
SELE --- GLG1
TPGS1 --- ITGA4
NRXN3/NRXN1 -> NLGN1/NLGN4X/NLGN3
PTPRS --- SLITRK1 group (SLITRK1, SLITRK2, SLITRK4, SLITRK5, SLITRK6)
PTPRD --- SLITRK3
ITGB2 -> CD226
PECAM1 -> PECAM1
CNTN1 -> NRCAM
NCAM1/NCAM2 -> NCAM1/NCAM2
CADM3 --- CADM3
PTPRM --- PTPRM
NFASC --- the complex of CNTNAP1 + CNTN1
106631969 [JAML] --- CXADR
CNTN2 --- CNTN2
CNTN2 --- the complex of CNTNAP2 + CNTN2
CDH4 -> CDH4

## Genes
CD58 (102034620): T-cell surface antigen CD2 [K06492]
CD2 (102040268): T-cell surface antigen CD2 [K06449]
IGSF11 (102034448): immunoglobulin superfamily member 11 [K06791]
CD80 (102041110): CD80 molecule [K05412]
CD274 (102040903): CD274 molecule [K06745]
CD28 (102040186): CD28 molecule [K06470]
CD86 (102039756): CD86 molecule [K05413]
CTLA4 (102040356): cytotoxic T-lymphocyte associated protein 4 [K06538]
ICOSLG (102035985): inducible T-cell costimulator ligand [K06710]
ICOS (102040645): inducible T-cell costimulator [K06713]
102032919: HLA class II histocompatibility antigen, DRB1-14 beta chain-like [K06752]
102043437: class II histocompatibility antigen, B-L beta chain-like [K06752]
106632136: HLA class II histocompatibility antigen, DM beta chain-like [K06752]
PRSS1 (106632040): protease, serine 1 [K10785]
CD4 (102039868): T-cell surface glycoprotein CD4 [K06454]
FCGRT (102034923): Fc fragment of IgG receptor and transporter [K06751]
102039800: class I histocompatibility antigen, F10 alpha chain-like [K06751]
CD8A (102039671): CD8a molecule [K06458]
106632204: T-cell surface glycoprotein CD8 alpha chain-like [K06458]
CD8B (102037506): CD8b molecule [K06459]
PDCD1LG2 (102037953): programmed cell death 1 ligand 2 [K06708]
CD276 (102044995): CD276 molecule [K06746]
VTCN1 (102036468): V-set domain containing T cell activation inhibitor 1 [K06747]
CD40 (102042563): CD40 molecule [K03160]
CD40LG (102031951): CD40 ligand [K03161]
ALCAM (102043420): activated leukocyte cell adhesion molecule [K06547]
CD226 (102032554): CD226 molecule [K06567]
ITGB2 (102035991): integrin subunit beta 2 [K06464]
PTPRC (102035230): protein tyrosine phosphatase, receptor type C [K06478; EC 3.1.3.48]
SIGLEC1 (102039109): sialic acid binding Ig like lectin 1 [K06548]
NECTIN3 (102043784): nectin cell adhesion molecule 3 [K06592]
CLDN20 (102031661): claudin 20 [K06087]
CLDN10 (102032339): claudin 10 [K06087]
CLDN18 (102033285): claudin 18 [K06087]
102033620: claudin-4-like [K06087]
CLDN12 (102035780): claudin 12 [K06087]
CLDN2 (102036295): claudin 2 [K06087]
CLDN22 (102036343): claudin-22 [K06087]
CLDN4 (102036998): claudin-4 [K06087]
CLDN16 (102040195): claudin 16 [K06087]
CLDN19 (102040401): claudin 19 [K06087]
CLDN1 (102040485): claudin 1 [K06087]
102040574: claudin-16-like [K06087]
CLDN34 (102040961): claudin 34 [K06087]
CLDN15 (102042359): claudin 15 [K06087]
CLDN11 (102043287): claudin 11 [K06087]
CLDN14 (102043436): claudin 14 [K06087]
CLDN25 (102043703): claudin 25 [K06087]
OCLN (102033814): occludin [K06088]
F11R (102031755): junctional adhesion molecule A [K06089]
JAM2 (102038919): junctional adhesion molecule 2 [K06735]
JAM3 (102040403): junctional adhesion molecule 3 [K06785]
ESAM (102038022): endothelial cell-selective adhesion molecule [K06787]
CDH5 (102041869): cadherin 5 [K06533]
PECAM1 (102037837): platelet and endothelial cell adhesion molecule 1 [K06471]
CD99 (102038163): CD99 molecule [K06520]
CD99L2 (102042229): CD99 molecule like 2 [K06520]
SELP (102042252): P-selectin [K06496]
ITGA4 (102045380): integrin subunit alpha 4 [K06483]
ITGB1 (102039987): integrin subunit beta 1 [K05719]
ITGA9 (102032026): integrin subunit alpha 9 [K06585]
VCAM1 (102035627): vascular cell adhesion molecule 1 [K06527]
TPGS1 (102034808): tubulin polyglutamylase complex subunit 1 [K06779]
GLG1 (102042074): golgi glycoprotein 1 [K06816]
SELE (102033226): selectin E [K06494]
106631969: junctional adhesion molecule-like [K28137]
CXADR (102042704): coxsackie virus and adenovirus receptor [K06788]
NECTIN1 (102037014): nectin cell adhesion molecule 1 [K06081]
CDH2 (102040596): cadherin 2 [K06736]
NCAM1 (102032403): neural cell adhesion molecule 1 [K06491]
NCAM2 (102040342): neural cell adhesion molecule 2 [K06491]
CADM1 (102035412): cell adhesion molecule 1 [K06781]
NEGR1 (102036836): neuronal growth regulator 1 [K06775]
NTNG1 (102041572): netrin G1 [K07522]
LRRC4C (102040998): leucine rich repeat containing 4C [K07523]
NTNG2 (102041102): netrin G2 [K16359]
LRRC4 (102035485): leucine rich repeat containing 4 [K16351]
PTPRF (102034572): protein tyrosine phosphatase, receptor type F [K05695; EC 3.1.3.48]
SDC1 (102036081): syndecan 1 [K06257]
SDC2 (102033212): syndecan 2 [K16336]
SDC3 (102038465): syndecan 3 [K16337]
SDC4 (102043527): syndecan 4 [K16338]
ITGAV (102036333): integrin subunit alpha V [K06487]
ITGB8 (102035625): integrin subunit beta 8 [K06591]
ITGA8 (102032097): integrin subunit alpha 8 [K06584]
NRXN3 (102042939): neurexin 3 [K07377]
NRXN1 (102045085): neurexin 1 [K07377]
NLGN1 (102037362): neuroligin 1 [K07378]
NLGN4X (102041751): neuroligin 4, X-linked [K07378]
NLGN3 (102044224): neuroligin 3 [K07378]
PTPRS (102032245): protein tyrosine phosphatase, receptor type S [K06778; EC 3.1.3.48]
SLITRK1 (102042790): SLIT and NTRK like family member 1 [K25832]
SLITRK2 (102045455): SLIT and NTRK like family member 2 [K25833]
SLITRK4 (102045624): SLIT and NTRK like family member 4 [K25835]
SLITRK5 (102036264): SLIT and NTRK like family member 5 [K25836]
SLITRK6 (102036099): SLIT and NTRK like family member 6 [K25837]
PTPRD (102039192): protein tyrosine phosphatase, receptor type D [K06777; EC 3.1.3.48]
SLITRK3 (102044784): SLIT and NTRK like family member 3 [K25834]
CADM3 (102042833): cell adhesion molecule 3 [K06780]
NRCAM (102037064): neuronal cell adhesion molecule [K06756]
CNTN1 (102039887): contactin 1 [K06759]
PTPRM (102032628): protein tyrosine phosphatase, receptor type M [K05693; EC 3.1.3.48]
CNTN2 (102041771): contactin 2 [K06760]
NFASC (102040749): neurofascin [K06757]
CNTNAP1 (102042162): contactin associated protein 1 [K07379]
CNTNAP2 (102038335): contactin associated protein-like 2 [K07380]
MPZ (102038538): myelin protein zero [K06770]
CDH1 (102040110): cadherin-1 [K05689]
ITGA6 (102042715): integrin subunit alpha 6 [K06485]
CDH4 (102040724): cadherin 4 [K06797]
NEO1 (102040282): neogenin 1 [K06766]
XG (102037994): Xg blood group [K06520]

The pathway described above: Cell adhesion molecules - Geospiza fortis (medium ground-finch)
KEGG pathway gfr04514
Class: Environmental Information Processing > Signaling molecules and interaction

Cell adhesion molecules (CAMs) are (glyco)proteins expressed on the cell surface and play a critical role in a wide array of biologic processes that include hemostasis, the immune response, inflammation, embryogenesis, and development of neuronal tissue. There are four main groups: the integrin family, the immunoglobulin superfamily, selectins, and cadherins. Membrane proteins that mediate immune cell–cell interactions fall into different categories, namely those involved in antigen recognition, costimulation and cellular adhesion. Furthermore cell-cell adhesions are important for brain morphology and highly coordinated brain functions such as memory and learning. During early development of the nervous system, neurons elongate their axons towards their targets and establish and maintain synapses through formation of cell-cell adhesions. Cell-cell adhesions also underpin axon-axon contacts and link neurons with supporting schwann cells and oligodendrocytes.

## Related pathways
Adherens junction; Tight junction
